# Homologous recombination - Microlunatus elymi
KEGG pathway mik03440
Organism: Microlunatus elymi (Prokaryotes > Bacteria > Actinomycetota > Microlunatus)
Genes are placed on KEGG's reference pathway by orthology. The organism may not use every step.
Only part of this genome's gene assignments is listed here.
Class: Genetic Information Processing > Replication and repair

Homologous recombination (HR) is essential for the accurate repair of DNA double-strand breaks (DSBs), potentially lethal lesions. HR takes place in the late S-G2 phase of the cell cycle and involves the generation of a single-stranded region of DNA, followed by strand invasion, formation of a Holliday junction, DNA synthesis using the intact strand as a template, branch migration and resolution. It is investigated that RecA/Rad51 family proteins play a central role. The breast cancer susceptibility protein Brca2 and the RecQ helicase BLM (Bloom syndrome mutated) are tumor suppressors that maintain genome integrity, at least in part, through HR.

## Genes
ruvC (FOE78_13410): crossover junction endodeoxyribonuclease RuvC [K01159; EC 3.1.21.10]
polA (FOE78_18080): DNA polymerase I [K02335; EC 2.7.7.7]
dnaE (FOE78_14450): DNA polymerase III subunit alpha [K02337; EC 2.7.7.7]
holA (FOE78_09645): DNA polymerase III subunit delta [K02340; EC 2.7.7.7]
FOE78_03230: DNA polymerase III subunit gamma and tau [K02343; EC 2.7.7.7]
ruvA (FOE78_13415): holliday junction DNA helicase RuvA [K03550]
ruvB (FOE78_13425): holliday junction DNA helicase RuvB [K03551; EC 5.6.2.4]
recA (FOE78_15745): recombination protein RecA [K03553]
recD (FOE78_11525): exodeoxyribonuclease V alpha subunit [K03581; EC 3.1.11.5]
FOE78_11530: AAA family ATPase [K03582; EC 3.1.11.5]
recC (FOE78_11535): exodeoxyribonuclease V gamma subunit [K03583; EC 3.1.11.5]
recO (FOE78_09950): DNA repair protein RecO (recombination protein O) [K03584]
recF (FOE78_01485): DNA replication and repair protein RecF [K03629]
recN (FOE78_16465): DNA repair protein RecN (Recombination protein N) [K03631]
FOE78_13340: primosomal protein N' [K04066; EC 5.6.2.4]
recR (FOE78_03240): recombination protein RecR [K06187]
